Menaquinone biosynthesis in Odoribacter laneus YIT 12061

Class: Quinol/quinone metabolism. Proteins placed by automatic annotation (unreviewed entries).

Sub-pathway: menaquinol from 1,4-dihydroxy-2-naphthoate
Step 1 of 2: 1,4-dihydroxy-2-naphthoate polyprenyltransferase (EC 2.5.1.74). Genes: menA (HMPREF9449_01290, H1DGA4)
  an all-trans-polyprenyl diphosphate + 1,4-dihydroxy-2-naphthoate + H(+) = a 2-demethylmenaquinol + CO2 + diphosphate [RHEA:26478]
Step 2 of 2: demethylmenaquinone methyltransferase (EC 2.1.1.163). Genes: menG (HMPREF9449_01291, H1DGA5)
  a 2-demethylmenaquinol + S-adenosyl-L-methionine = a menaquinol + S-adenosyl-L-homocysteine + H(+) [RHEA:42640]

Not placed at a step:
Other members. Genes: HMPREF9449_02241 (H1DIL2)
